Streptomycin biosynthesis in Vagococcus vulneris
Subsystem of 1977869.3 (emmamglass/ProbioticsAndWomensHealth), a genome-scale metabolic model of Vagococcus vulneris. It holds 3 reactions and 8 genes.
The model file names no subsystems; reactions are grouped by the subsystem or pathway that their identifiers have in BiGG, VMH, KEGG or MetaCyc, so a group may be only a fragment of its pathway.
Gene identifiers with a prefix, such as vpi:BW732_00290, appear to be sequence matches in KEGG and can belong to other species.

1. Myo-Inositol-1(Or 4)-Monophosphatase (rxn28001_c), EC 3.1.3.25
   Inositol 3-phosphate + H2O => Phosphate + L-Inositol  (cytosol)
   Genes: vpi:BW732_00290 or eat:EAT1b_2794

2. myo-Inositol:NAD+ 2-oxidoreductase (rxn00879_c), EC 1.1.1.18
   NAD + L-Inositol <=> 2-Inosose + NADH + H+  (cytosol)
   Genes: vte:BHY08_02845 or vpi:BW732_08525

3. Hexokinase (rxn34232_c), EC 2.7.1.1, 2.7.1.2
   ATP + D-Glucose <=> D-glucose-6-phosphate + ADP + H+  (cytosol)
   Genes: upv:EJN92_03410 or vpi:BW732_02350 or cfu:CFU_1446 or myl:C3E77_01360